# Multi-process regulation > RAM (Regulation of Ace2 and Morphogenesis) signalling

Organism: Marchantia polymorpha
Source: MapMan bin assignment (MapMan store resource 538)

Multi-process regulation > RAM (Regulation of Ace2 and Morphogenesis) signalling > protein kinase component (NDR) (2):
- mapoly0019s0183
- mapoly0001s0303

Multi-process regulation > RAM (Regulation of Ace2 and Morphogenesis) signalling > NDR-activator component (MOB1/2) (1):
mapoly0202s0010

Multi-process regulation > RAM (Regulation of Ace2 and Morphogenesis) signalling > protein kinase component (SIK1) (1):
- mapoly0102s0039

Multi-process regulation > RAM (Regulation of Ace2 and Morphogenesis) signalling > scaffold component (MO25) (2):
mapoly0046s0074, mapoly0074s0073

Multi-process regulation > RAM (Regulation of Ace2 and Morphogenesis) signalling > scaffold component (FRY) (1):
- mapoly0124s0011

Identifier: 27.12
Parent bin: Multi-process regulation
Child terms with annotated genes: Multi-process regulation > RAM (Regulation of Ace2 and Morphogenesis) signalling > protein kinase component (NDR) (2); Multi-process regulation > RAM (Regulation of Ace2 and Morphogenesis) signalling > NDR-activator component (MOB1/2) (1); Multi-process regulation > RAM (Regulation of Ace2 and Morphogenesis) signalling > protein kinase component (SIK1) (1); Multi-process regulation > RAM (Regulation of Ace2 and Morphogenesis) signalling > scaffold component (MO25) (2); Multi-process regulation > RAM (Regulation of Ace2 and Morphogenesis) signalling > scaffold component (FRY) (1)
